A KEGG organism pathway
Organism: Ornithorhynchus anatinus (platypus) (Eukaryotes > Animals > Mammals > Monotremata)
Projected from a reference pathway through KEGG orthologs, so not all of it need apply to this organism.

## Interactions and regulation (reference wiring, genes placed by orthology)
  2-5A activates RNASEL.
  RIGI activates 103169896 [MAVS].
  103169896 [MAVS] indirectly activates CHUK/IKBKB/IKBKG.
  103169896 [MAVS] binds TRAF3.
  TRAF3 indirectly activates the complex of TBK1 + IKBKE.
  The complex of TBK1 + IKBKE activates IRF3/IRF7 by phosphorylation.
  IRF3/IRF7 induces expression of IFNK group (IFNK, IFN1, IFN3, IFNB1, 114807941 [IFNA], 114807967 [IFNA]), 100080275 [IFNG], TNF and 103170563 [CXCL10]/103170573 [CXCL10].
  CHUK/IKBKB/IKBKG phosphorylates NFKBIA.
  NFKB1/RELA/100081469 [NFKB1] dissociates from NFKBIA.
  NFKB1/RELA/100081469 [NFKB1] induces expression of TNF and 103170563 [CXCL10]/103170573 [CXCL10].
  EIF2AK2 activates EIF2S1.
  EIF2AK2 activates CHUK/IKBKB/IKBKG by phosphorylation.
  TLR3 activates TICAM1.
  TICAM1 activates TRAF3 and the complex of TRAF6 + RIPK1/114805391 [RIPK1].
  IFNK group activates the complex of IFNAR1 + IFNAR2.
  The complex of IFNAR1 + IFNAR2 binds JAK1/TYK2.
  JAK1/TYK2 activates STAT1/STAT2 by phosphorylation.
  STAT1/STAT2 binds IRF9.
  IRF9 induces expression of EIF2AK2, IRF7 and RSAD2.
  SOCS3 inhibits STAT1/STAT2.
  EGF activates EGFR.
  EGFR binds GRB2.
  GRB2 binds SOS1/SOS2.
  SOS1/SOS2 activates HRAS/KRAS/NRAS.
  HRAS/KRAS/NRAS activates BRAF/RAF1/ARAF.
  BRAF/RAF1/ARAF activates MAP2K1/MAP2K2.
  MAP2K1/MAP2K2 activates MAPK1/MAPK3 by phosphorylation.
  PIK3R2 group (PIK3R2, PIK3R3, PIK3R5, PIK3R1, PIK3CA, PIK3CD, PIK3CG, PIK3CB, 100084726 [PIK3R1_2_3]) activates Phosphatidylinositol-3,4,5-trisphosphate.
  Phosphatidylinositol-3,4,5-trisphosphate activates AKT1/AKT3/AKT2 by phosphorylation.
  AKT1/AKT3/AKT2 inhibits GSK3B, BAD and CDKN1A by phosphorylation.
  GSK3B inhibits CTNNB1.
  PPP2R1A group (PPP2R1A, PPP2R1B, PPP2R2D, PPP2R2A, PPP2R2B, PPP2R2C, PPP2CA, PPP2CB) indirectly inhibits STAT1/STAT2.
  PIAS1/100080661 [PIAS1] inhibits STAT1/STAT2.
  YWHAQ group (YWHAQ, YWHAZ, YWHAB, YWHAE, YWHAH, YWHAG) inhibits BRAF/RAF1/ARAF.
  TNF activates TNFRSF1A.
  TNFRSF1A binds TRADD.
  TRADD activates TRAF2/100681066 [TRAF2] and FADD.
  TRAF2/100681066 [TRAF2] indirectly activates CHUK/IKBKB/IKBKG.
  CHUK/IKBKB/IKBKG activates NFKBIA.
  FADD activates CASP8/100087835 [CASP8].
  CASP8/100087835 [CASP8] activates BID and CASP3.
  BID activates BAX and BAK1.
  BAK1 activates 100077443 [CYC].
  100077443 [CYC] activates CASP9.
  CASP9 activates CASP3.
  BAX activates 100077443 [CYC].
  TP53 induces expression of CDKN1A.
  CDKN1A inhibits CDK2/CDK6.
  CDK2/CDK6 activates RB1.
  RB1 dissociates from E2F1/E2F2/E2F3.
  PSME3 activates the complex of 100074625 [RXRA]/114811257 [RXRA] + NR1H3.
  The complex of 100074625 [RXRA]/114811257 [RXRA] + NR1H3 induces expression of CCND1 and MYC.
  The complex of 100074625 [RXRA]/114811257 [RXRA] + PPARA induces expression of CCND1 and MYC.
  FASLG activates FAS/100083180 [TNFRSF6].
  FAS/100083180 [TNFRSF6] activates FADD.
  CFLAR inhibits CASP8/100087835 [CASP8].
  APAF1 binds CASP9.

## Genes
  PIK3CA (100073788): phosphatidylinositol-4 [K00922; EC 2.7.1.153]
  PIK3CD (100074273): phosphatidylinositol 4,5-bisphosphate 3-kinase catalytic subunit delta isoform isoform X1 [K00922; EC 2.7.1.153]
  PIK3CG (100078046): phosphatidylinositol-4 [K00922; EC 2.7.1.153]
  PIK3CB (100086270): phosphatidylinositol-4,5-bisphosphate 3-kinase, catalytic subunit beta [K00922; EC 2.7.1.153]
  RNASEL (100085631): ribonuclease L [K01165]
  APAF1 (100073402): apoptotic peptidase activating factor 1 [K02084]
  CDK6 (100091822): cyclin-dependent kinase 6-like [K02091; EC 2.7.11.22]
  CTNNB1 (100080628): catenin beta-1-like [K02105]
  BAD (114810030): bcl2-associated agonist of cell death [K02158]
  BAX (114814649): apoptosis regulator BAX isoform X1 [K02159]
  CASP3 (100087105): caspase-3-like [K02187; EC 3.4.22.56]
  CDK2 (114814505): cyclin-dependent kinase 2 [K02206; EC 2.7.11.22]
  FADD (100075638): protein FADD-like [K02373]
  100081469: nuclear factor NF-kappa-B p105 subunit-like [K02580]
  NFKB1 (100083819): nuclear factor NF-kappa-B p105 subunit-like [K02580]
  PIK3R2 (100080187): phosphoinositide-3-kinase, regulatory subunit 2 (beta) [K02649]
  PIK3R3 (100082075): phosphatidylinositol 3-kinase regulatory subunit gamma-like [K02649]
  PIK3R5 (100084050): phosphoinositide 3-kinase regulatory subunit 5-like [K02649]
  100084726: phosphatidylinositol 3-kinase regulatory subunit alpha-like [K02649]
  PIK3R1 (103167126): phosphatidylinositol 3-kinase regulatory subunit alpha [K02649]
  HRAS (114809992): GTPase HRas [K02833]
  RIPK1 (100079746): receptor-interacting serine/threonine-protein kinase 1-like [K02861; EC 2.7.11.1]
  114805391: receptor-interacting serine/threonine-protein kinase 1-like isoform X1 [K02861; EC 2.7.11.1]
  GSK3B (100092089): glycogen synthase kinase-3 beta-like [K03083; EC 2.7.11.26]
  SOS1 (100078989): son of sevenless homolog 1 (Drosophila) [K03099]
  SOS2 (100084645): son of sevenless homolog 2 (Drosophila) [K03099]
  TNF (100085643): tumor necrosis factor-like [K03156]
  TNFRSF1A (100085735): tumor necrosis factor receptor superfamily member 1A isoform X1 [K03158]
  TRADD (100079508): tumor necrosis factor receptor type 1-associated DEATH domain protein-like [K03171]
  100681066: TNF receptor-associated factor 2-like [K03173; EC 2.3.2.27]
  TRAF2 (100681935): TNF receptor-associated factor 2 isoform X1 [K03173; EC 2.3.2.27]
  TRAF3 (100075919): TNF receptor-associated factor 3 [K03174]
  TRAF6 (100077058): TNF receptor-associated factor 6-like [K03175; EC 2.3.2.27]
  EIF2S1 (100074113): eukaryotic translation initiation factor 2 subunit 1-like [K03237]
  EIF3E (100074089): eukaryotic translation initiation factor 3 subunit E-like [K03250]
  PPP2R1A (100075412): serine/threonine-protein phosphatase 2A 65 kDa regulatory subunit A alpha isoform-like [K03456]
  PPP2R1B (100090340): serine/threonine-protein phosphatase 2A 65 kDa regulatory subunit A beta isoform-like [K03456]
  PPP2R2D (100082907): serine/threonine-protein phosphatase 2A 55 kDa regulatory subunit B delta isoform-like [K04354]
  PPP2R2A (100089094): serine/threonine-protein phosphatase 2A 55 kDa regulatory subunit B alpha isoform-like [K04354]
  PPP2R2B (100089164): serine/threonine-protein phosphatase 2A 55 kDa regulatory subunit B beta isoform-like [K04354]
  PPP2R2C (100682117): protein phosphatase 2, regulatory subunit B, gamma isoform X1 [K04354]
  EGF (100074960): pro-epidermal growth factor isoform X1 [K04357]
  EGFR (100075894): epidermal growth factor receptor [K04361; EC 2.7.10.1]
  GRB2 (100075806): growth factor receptor-bound protein 2-B-like [K04364]
  BRAF (100086380): serine/threonine-protein kinase B-raf-like [K04365; EC 2.7.11.1]
  RAF1 (100089456): RAF proto-oncogene serine/threonine-protein kinase-like [K04366; EC 2.7.11.1]
  MAP2K1 (100080362): dual specificity mitogen-activated protein kinase kinase 1-like [K04368; EC 2.7.12.2]
  MAP2K2 (100087942): dual specificity mitogen-activated protein kinase kinase 2-like [K04369; EC 2.7.12.2]
  MAPK1 (100085480): mitogen-activated protein kinase 1-like [K04371; EC 2.7.11.24]
  MAPK3 (100086487): mitogen-activated protein kinase 3 [K04371; EC 2.7.11.24]
  MYC (100079391): myc proto-oncogene protein-like [K04377]
  PPP2CA (100082155): serine/threonine-protein phosphatase 2A catalytic subunit alpha isoform-like [K04382; EC 3.1.3.16]
  PPP2CB (100082697): serine/threonine-protein phosphatase 2A catalytic subunit alpha isoform-like [K04382; EC 3.1.3.16]
  FASLG (100081646): tumor necrosis factor ligand superfamily member 6-like [K04389]
  100083180: tumor necrosis factor receptor superfamily member 6-like [K04390]
  FAS (103165091): tumor necrosis factor receptor superfamily member 6 isoform X1 [K04390]
  CASP8 (100082949): caspase-8-like [K04398; EC 3.4.22.61]
  100087835: caspase-8-like [K04398; EC 3.4.22.61]
  CASP9 (100092345): caspase-9-like [K04399; EC 3.4.22.62]
  TP53 (100092821): cellular tumor antigen p53 [K04451]
  AKT1 (100081473): RAC-alpha serine/threonine-protein kinase-like [K04456; EC 2.7.11.1]
  AKT3 (100083320): RAC-gamma serine/threonine-protein kinase-like [K04456; EC 2.7.11.1]
  AKT2 (100090267): RAC-beta serine/threonine-protein kinase isoform X2 [K04456; EC 2.7.11.1]
  CHUK (100082351): conserved helix-loop-helix ubiquitous kinase [K04467; EC 2.7.11.10]
  CCND1 (100075081): G1/S-specific cyclin-D1-like [K04503]
  100080275: uncharacterized LOC100080275 [K04687]
  STAT3 (100087932): signal transducer and activator of transcription 3 isoform X2 [K04692]
  IRF9 (103165236): interferon regulatory factor 9 [K04693]
  SOCS3 (100090302): suppressor of cytokine signaling 3-like [K04696]
  100080661: uncharacterized LOC100080661 [K04706; EC 2.3.2.-]
  PIAS1 (100085863): protein inhibitor of activated STAT, 1 [K04706; EC 2.3.2.-]
  CFLAR (100076553): CASP8 and FADD-like apoptosis regulator [K04724]
  BID (100088569): uncharacterized LOC100088569 [K04726]
  NFKBIA (100090081): NF-kappa-B inhibitor alpha-like [K04734]
  RELA (100074633): transcription factor p65-like [K04735]
  IFNAR1 (100083477): interferon alpha/beta receptor 1-like [K05130]
  IFNAR2 (103170687): interferon alpha/beta receptor 2 [K05131]
  TLR3 (100078446): toll-like receptor 3-like [K05401]
  TBK1 (100076520): TANK-binding kinase 1 [K05410; EC 2.7.11.10]
  IRF3 (114814621): interferon regulatory factor 3 [K05411]
  IFNK (100075136): type I interferon 2 [K05414]
  IFN1 (100075287): type I interferon 1 [K05414]
  IFN3 (100075323): type I interferon 3 [K05414]
  114807941: interferon alpha [K05414]
  114807967: interferon alpha [K05414]
  IFNB1 (100082925): type I interferon 6 [K05415]
  TICAM1 (100086769): TIR domain-containing adapter molecule 1-like [K05842]
  FIS1 (100076199): claudin-15-like [K06087]
  CLDN9 (100078741): claudin-9 [K06087]
  100080140: claudin-23-like [K06087]
  CLDN1 (100080320): claudin-1-like [K06087]
  CLDN14 (100081677): claudin-14-like [K06087]
  CLDN16 (100081703): claudin-16-like [K06087]
  CLDN10 (100081714): claudin-10A-like [K06087]
  100083510: claudin-22-like [K06087]
  CLDN19 (100084506): claudin-19-like [K06087]
  CLDN3 (100086136): claudin-3-like [K06087]
  CLDN18 (100087146): claudin-18-like [K06087]
  CLDN5 (100087425): claudin-5-like [K06087]
  CLDN4 (100088704): claudin-4-like [K06087]
  CLDN11 (100092466): claudin-11-like [K06087]
  CLDN20 (100680653): claudin-20-like [K06087]
  CLDN2 (103166235): claudin-2 [K06087]
  CLDN34 (103170849): claudin-34 [K06087]
  103171455: claudin-15-like isoform X1 [K06087]
  CLDN7 (114808035): claudin-7 [K06087]
  CLDN12 (114813861): claudin-12 [K06087]
  CLDN23 (114814698): claudin-23 [K06087]
  CLDN6 (114815118): claudin-6 [K06087]
  114815625: putative claudin-24 [K06087]
  CLDN8 (114817683): claudin-8 [K06087]
  114817733: claudin-17-like [K06087]
  OCLN (100077299): occludin [K06088]
  100681791: occludin-like [K06088]
  CD81 (114810318): CD81 antigen [K06508]
  RB1 (100083537): retinoblastoma 1 [K06618]
  E2F3 (100090475): transcription factor E2F3-like [K06620]
  CDKN1A (114813305): cyclin-dependent kinase inhibitor 1 [K06625]
  YWHAE (100089523): 14-3-3 protein epsilon-like [K06630]
  YWHAQ (100093516): 14-3-3 protein theta-like [K06630, K16197]
  PSME3 (100093159): proteasome activator complex subunit 3-like [K06698]
  IKBKB (100078925): inhibitor of kappa light polypeptide gene enhancer in B-cells, kinase beta [K07209; EC 2.7.11.10]
  IKBKG (100073613): NF-kappa-B essential modulator-like [K07210]
  IKBKE (100077063): inhibitor of kappa light polypeptide gene enhancer in B-cells, kinase epsilon [K07211; EC 2.7.11.10]
  PPARA (100076848): peroxisome proliferator-activated receptor alpha-like [K07294]
  KRAS (100085430): GTPase KRas-like [K07827]
  NRAS (100074671): GTPase NRas [K07828]
  100074625: retinoic acid receptor RXR-alpha-like [K08524]
  114811257: retinoic acid receptor RXR-alpha-like [K08524]
  NR1H3 (100088231): oxysterols receptor LXR-alpha-like [K08536]
  100077443: cytochrome c-like [K08738]
  ARAF (100084423): serine/threonine-protein kinase A-Raf-like [K08845; EC 2.7.11.1]
  E2F2 (100085053): transcription factor E2F2-like [K09389]
  IRF7 (103167211): interferon regulatory factor 7 [K09447]
  JAK1 (100082981): tyrosine-protein kinase JAK1 isoform X1 [K11217; EC 2.7.10.2]
  TYK2 (100681576): LOW QUALITY PROTEIN: non-receptor tyrosine-protein kinase TYK2 [K11219; EC 2.7.10.2]
  STAT1 (100087266): signal transducer and activator of transcription 1-like [K11220]
  STAT2 (100087549): signal transducer and activator of transcription 2-like [K11221]
  LDLR (100079454): low density lipoprotein receptor [K12473]
  RIGI (100078060): DEAD (Asp-Glu-Ala-Asp) box polypeptide 58 [K12646; EC 5.6.2.6]
  103169896: mitochondrial antiviral-signaling protein [K12648]
  103170563: C-X-C motif chemokine 10 [K12671]
  103170573: C-X-C motif chemokine 10 [K12671]
  SCARB1 (100076879): scavenger receptor class B member 1-like [K13885]
  BAK1 (114813317): bcl-2 homologous antagonist/killer isoform X1 [K14021]
  RSAD2 (100080030): radical S-adenosyl methionine domain-containing protein 2 [K15045]
  EIF2AK2 (100077821): interferon-induced [K16195; EC 2.7.11.1]
  YWHAZ (100077972): 14-3-3 protein zeta/delta-like [K16197]
  YWHAB (100089391): 14-3-3 protein beta/alpha-like [K16197]
  YWHAH (100073451): 14-3-3 protein eta-like [K16198]
  YWHAG (100087373): 14-3-3 protein gamma [K16198]
  E2F1 (100087014): transcription factor E2F1 [K17454]

This pathway is Hepatitis C - Ornithorhynchus anatinus (platypus).
KEGG pathway oaa05160
Class: Human Diseases > Infectious disease: viral
